MapMan bin: Enzyme classification > EC_5 isomerases
Species: Medicago truncatula
Database: MapMan bin assignment (PLAZA 5.0)
Identifier: 50.5
Parent bin: Enzyme classification
Child terms with annotated genes: Enzyme classification > EC_5 isomerases > EC_5.1 racemase or epimerase (1); Enzyme classification > EC_5 isomerases > EC_5.2 cis-trans-isomerase (6); Enzyme classification > EC_5 isomerases > EC_5.3 intramolecular oxidoreductase (1); Enzyme classification > EC_5 isomerases > EC_5.4 intramolecular transferase (3)

Enzyme classification > EC_5 isomerases > EC_5.1 racemase or epimerase (1):
- Medtr0937s0020

Enzyme classification > EC_5 isomerases > EC_5.2 cis-trans-isomerase (6):
- Medtr1g035360
- Medtr1g094065
- Medtr2g461260
- Medtr5g039210
- Medtr6g084140
- Medtr8g442420

Enzyme classification > EC_5 isomerases > EC_5.3 intramolecular oxidoreductase (1):
Medtr4g128840

Enzyme classification > EC_5 isomerases > EC_5.4 intramolecular transferase (3):
Medtr7g006260, Medtr7g074570, Medtr7g005745
